A KEGG organism pathway
Organism: Mixta calida (Prokaryotes > Bacteria > Enterobacteria > Mixta)
Genes are placed on KEGG's reference pathway by orthology. The organism may not use every step.

[Genes]
- C2E16_19790: undecaprenyl-phosphate alpha-N-acetylglucosaminyl 1-phosphate transferase [K02851; EC 2.7.8.33, 2.7.8.35]
- C2E16_13665: UDP-N-acetylglucosamine--undecaprenyl-phosphate N-acetylglucosaminephosphotransferase [K02851; EC 2.7.8.33, 2.7.8.35]

This pathway is O-Antigen repeat unit biosynthesis - Mixta calida.
KEGG pathway pcd00542
Class: Metabolism > Glycan biosynthesis and metabolism
